FRS-mediated FGFR4 signaling

Organism: Xenopus tropicalis
Source: Reactome R-XTR-5654712

Inferred computationally, by protein orthology, from the curated human pathway; names of forms and residue numbers follow that pathway's proteins.

PMID: 10377388, 18452557, 11447289, 15863030, 9182757, 16682955

Part of: Downstream signaling of activated FGFR4

Steps in order:

Step 1. Activated FGFR4 binds FRS3
Equation: Activated FGFR4 + FRS3 → Activated FGFR4:FRS3
Location: plasma membrane
Where:
  Activated FGFR4 = any of Activated FGFR4 homodimer, Activated FGFR4 bound to FGF19:BetaKlotho
  Activated FGFR4 homodimer = complex of 2 FGFR4-binding FGFs, 2 p-5Y-FGFR4 (fgfr4), HS
  FGFR4-binding FGFs = any of FGF1, FGF2(143-288), FGF4, FGF6, FGF8-1, FGF9, FGF16, FGF19, fgf23.2 {O-(N-acetylamino)galactosyl-L-threonine at 178}
  p-5Y-FGFR4 (fgfr4): with O4'-phospho-L-tyrosine at 643, O4'-phospho-L-tyrosine at 642, O4'-phospho-L-tyrosine at 719, O4'-phospho-L-tyrosine at 754, O4'-phospho-L-tyrosine at 764
  HS = heparan sulfate
  Activated FGFR4 bound to FGF19:BetaKlotho = complex of 2 p-5Y-FGFR4 (fgfr4), 2 KLB, 2 FGF19
  Activated FGFR4:FRS3 = complex of Activated FGFR4, FRS3
PMID: 9660748, 15094036, 19187780, 10629055
Follows, from another pathway: Autocatalytic phosphorylation of FGFR4 (in FGFR4 ligand binding and activation); Autocatalytic phosphorylation of BetaKlotho-bound FGFR4 (in betaKlotho-mediated ligand binding)
Leads to: step 2

Step 2. Activated FGFR4 phosphorylates FRS3
Equation: Activated FGFR4:FRS3 [plasma membrane] + 5 ATP [cytosol] → 5 ADP [cytosol] + Activated FGFR4:p-FRS3 [plasma membrane]
Catalysed by: Activated FGFR4:FRS3 [plasma membrane], protein tyrosine kinase activity (EC 2.7.10.2)
Where:
  Activated FGFR4:p-FRS3 = complex of Activated FGFR4, phospho-frs3
  phospho-frs3: with O4'-phospho-L-tyrosine at 192, O4'-phospho-L-tyrosine at 287, O4'-phospho-L-tyrosine at 322, O4'-phospho-L-tyrosine at 417, O4'-phospho-L-tyrosine at 455
PMID: 9182757, 12419216
Leads to: step 7, step 5

Step 3. Activated FGFR4 binds FRS2
Equation: Activated FGFR4 + FRS2(1-508) → Activated FGFR4:FRS2
Location: plasma membrane
Where:
  Activated FGFR4:FRS2 = complex of Activated FGFR4, FRS2(1-508)
PMID: 9660748, 18373495, 10629055
Follows, from another pathway: Autocatalytic phosphorylation of FGFR4 (in FGFR4 ligand binding and activation); Autocatalytic phosphorylation of BetaKlotho-bound FGFR4 (in betaKlotho-mediated ligand binding)
Leads to: step 4

Step 4. Activated FGFR4 phosphorylates FRS2
Equation: 6 ATP [cytosol] + Activated FGFR4:FRS2 [plasma membrane] → 6 ADP [cytosol] + Activated FGFR4:p-FRS2 [plasma membrane]
Catalysed by: Activated FGFR4:FRS2 [plasma membrane], protein tyrosine kinase activity (EC 2.7.10.2)
Inhibited by: Activated FGFR4:p-8T-FRS2 [plasma membrane]
Where:
  Activated FGFR4:p-FRS2 = complex of Activated FGFR4, phospho-frs2(1-508) {O4'-phospho-L-tyrosine at 436, O4'-phospho-L-tyrosine at 196, O4'-phospho-L-tyrosine at 306, O4'-phospho-L-tyrosine at 349, O4'-phospho-L-tyrosine at 392, O4'-phospho-L-tyrosine at 471}
  Activated FGFR4:p-8T-FRS2 = complex of Activated FGFR4, phospho-frs2(2-508) {O-phospho-L-threonine at 132, O-phospho-L-threonine at 135, O-phospho-L-threonine at 138, O-phospho-L-threonine at 376, O-phospho-L-threonine at 452, O-phospho-L-threonine at 455, O-phospho-L-threonine at 458, O-phospho-L-threonine at 463}
PMID: 9632781, 12026167, 8780727, 9182757
Leads to: step 7, step 5
Leads on, in another pathway, to: Activated FGFR4:p-FRS2 binds GRB2:GAB1:PIK3R1 (in PI-3K cascade:FGFR4)

Step 5. Activated FGFR4:p-FRS binds GRB2:SOS1
Equation: GRB2-1:SOS1 [cytosol] + Activated FGFR4:p-FRS [plasma membrane] → Activated FGFR4:p-FRS2:GRB2:SOS1 [plasma membrane]
Where:
  GRB2-1:SOS1 = complex of SOS1, GRB2-1
  Activated FGFR4:p-FRS = any of Activated FGFR4:p-FRS2, Activated FGFR4:p-FRS3
  Activated FGFR4:p-FRS2:GRB2:SOS1 = complex of GRB2-1:SOS1, Activated FGFR4:p-FRS
PMID: 11353842, 11447289, 8780727, 9182757, 7559490
Leads to: step 6
Leads on, in another pathway, to: RAS GEFs promote RAS nucleotide exchange (in RAF/MAP kinase cascade)

Step 6. Activated FGFR4:p-FRS2:GRB2:SOS1 activates RAS nucleotide exchange
Equation: GTP [cytosol] + p21 RAS:GDP [plasma membrane] → GDP [cytosol] + p21 RAS:GTP [plasma membrane]
Catalysed by: Activated FGFR4:p-FRS2:GRB2:SOS1 [plasma membrane], guanyl-nucleotide exchange factor activity
Where:
  p21 RAS:GDP = complex of GDP, Ghost homologue of mature p21 RAS
  p21 RAS:GTP = complex of GTP, Ghost homologue of mature p21 RAS
PMID: 8493579

Step 7. Activated FGFR4:p-FRS bind to PPTN11
Equation: PTPN11 [cytosol] + Activated FGFR4:p-FRS [plasma membrane] → Activated FGFR4:p-FRS:PTPN11 [plasma membrane]
Where:
  Activated FGFR4:p-FRS:PTPN11 = complex of PTPN11, Activated FGFR4:p-FRS
PMID: 9632781, 14534538
Leads to: step 9, step 8

Step 8. Activated FGFR4 phosphorylates PPTN11
Equation: 2 ATP [cytosol] + Activated FGFR4:p-FRS:PTPN11 [plasma membrane] → 2 ADP [cytosol] + Activated FGFR4:p-FRS:p-PTPN11 [plasma membrane]
Catalysed by: Activated FGFR4:p-FRS:PTPN11 [plasma membrane], protein tyrosine kinase activity (EC 2.7.10.2)
Where:
  Activated FGFR4:p-FRS:p-PTPN11 = complex of p-Y542,Y580-PTPN11 (ptpn11), Activated FGFR4:p-FRS
  p-Y542,Y580-PTPN11 (ptpn11): with O4'-phospho-L-tyrosine at 542, O4'-phospho-L-tyrosine at 580
PMID: 18373495, 9299490, 14534538
Leads on, in another pathway, to: Activated FGFR4:p-FRS2:p-PPTN11 binds GRB2:GAB1:PI3KR1 (in PI-3K cascade:FGFR4)

Step 9. Activated FGFR4:p-FRS:p-PTPN11 activates RAS nucleotide exchange
Equation: GTP [cytosol] + p21 RAS:GDP [plasma membrane] → GDP [cytosol] + p21 RAS:GTP [plasma membrane]
Activated by: Activated FGFR4:p-FRS:p-PTPN11 [plasma membrane]
PMID: 17227708, 9632781, 18452557

Participating genes (16): fgf1, fgf16, fgf19, fgf2, fgf23.2, fgf4, fgf6, fgf8, fgf9, fgfr4, frs2, frs3, grb2, klb, ptpn11, sos1